# Itga11
Organism: Mus musculus (translated from human by orthology)
Identifier: A0A0B4J1F0

Regulation collected from pathway and interaction resources:
1. Col1a1 (Collagen alpha-1(I) chain) activates Itga11 [CellTalkDB, Fantom5, HPMR, Ramilowski2015, STRING, Wang, connectomeDB2020, iTALK; PMID 7688313, 10464311, 11359786, 11856343, 2156854]
2. Col1a2 (Collagen alpha-2(I) chain) activates Itga11 [CellTalkDB, Fantom5, STRING, Wang, connectomeDB2020, iTALK; PMID 32196115, 30632962]
3. Clec11a (C-type lectin domain family 11 member A) acts on Itga11 [connectomeDB2020; PMID 30632962]
4. Csk (Tyrosine-protein kinase CSK) activates Itga11 [Adhesome; PMID 10592173]
5. Ets1 (Protein C-ets-1) activates Itga11 [SIGNOR; PMID 16300938]
6. Sp1 activates Itga11 [SIGNOR; PMID 16300938]
7. Sp3 (Transcription factor Sp3) activates Itga11 [SIGNOR; PMID 16300938]
8. Signalling regulators without a cited paper, each inhibits Itga11: Cbl [Wang]
9. Signalling regulators without a cited paper, each activates Itga11: Chad, Col11a1, Col2a1, Col3a1, Col4a1, Col4a2, Col4a4, Col4a6, Col5a1, Col5a2, Col5a3, Col6a1, Col6a2, Col6a3, Col6a6, Comp, Ibsp, Lama1, Lama2, Lama4, Lama5, Lamb1, Lamb2, Lamb3, Lamc1, Lamc2, Lamc3, Reln, Spp1, Thbs1, Thbs2, Thbs3, Thbs4, Tnc, Tnn, Tnr, Vtn, Vwf [Wang]; Fn1 [KEGG, Wang]; Prg4 [KEGG]
10. Ar (Androgen receptor) regulates transcription of Itga11 [HTRIdb; PMID 20610535]
11. Smad2 (SMAD family member 2) induces transcription of Itga11 [TFactS; PMID 19913614]
12. Smad3 (SMAD family member 3) induces transcription of Itga11 [HOCOMOCO, TFactS, DoRothEA confidence A; PMID 19913614]
13. Binding partners, no direction known: Itgb1 [Adhesome, HPRD, Wang; PMID 10486209]